Stk11
Organism: Rattus norvegicus (translated from human by orthology)
Evidence: text mining, prediction, high-throughput screens or automatic expansion of pathway diagrams; not curated as such by hand
Identifier: D4AE59
Protein name: Serine/threonine-protein kinase STK11

Text-mined or predicted regulation:
Ccnd1 acts on Stk11 [Sparser; PMID 28522753, 30662557]
Src (Proto-oncogene tyrosine-protein kinase Src) acts on Stk11 [REACH; PMID 27416781, 28625738]
A0A0G2K8Y8 acts on Stk11 [Sparser; PMID 19274086]
A0A8I5ZXM5 acts on Stk11 [Sparser; PMID 31383005]
A0A8I6G4B8 acts on Stk11 [REACH, Sparser; PMID 19274086]
A6HLV7 acts on Stk11 [REACH; PMID 18854318]
A6JD04 acts on Stk11 [Sparser; PMID 19274086]
Atr acts on Stk11 [REACH, Sparser; PMID 25329316]
Duox1 acts on Stk11 [Sparser; PMID 19274086]
Egf acts on Stk11 [REACH, Sparser; PMID 19274086]
Fgf2 (Fibroblast growth factor 2) acts on Stk11 [Sparser; PMID 19274086]
Gast (Gastrin) acts on Stk11 [REACH, Sparser; PMID 25384047]
Hgf (Hepatocyte growth factor) acts on Stk11 [REACH, Sparser; PMID 19274086]
Igf1 (Insulin-like growth factor 1) acts on Stk11 [Sparser; PMID 19274086]
Il6 (Interleukin-6) acts on Stk11 [REACH, RLIMS-P, Sparser; PMID 18796617]
Ins1 (Insulin-1) acts on Stk11 [REACH, Sparser; PMID 19274086]
Kif7 acts on Stk11 [REACH; PMID 32945133]
Pdgfb acts on Stk11 [Sparser; PMID 19274086]
Prkca acts on Stk11 [NetworKIN; PMID 17570479]
Rhoa (Transforming protein RhoA) acts on Stk11 [REACH; PMID 23539217]
Rps6 (Small ribosomal subunit protein eS6) acts on Stk11 [REACH, Sparser; PMID 28701923]
Sting1 (Stimulator of interferon genes protein) acts on Stk11 [REACH; PMID 24119841]
Tfrc acts on Stk11 [REACH; PMID 21609436]
Tnf (Tumor necrosis factor) acts on Stk11 [Sparser; PMID 19274086]
Tpr (Nucleoprotein TPR) acts on Stk11 [REACH; PMID 23539217]
Tp53 (Cellular tumor antigen p53) induces transcription of Stk11 [ExTRI, PAZAR, ReMap, DoRothEA confidence B; PMID 21317932, 23995788]
A6I636 induces transcription of Stk11 [ExTRI; PMID 21994947]
Hnf4a induces transcription of Stk11 [ExTRI, PAZAR, DoRothEA confidence D; PMID 12879020]
Transcription factors without a cited paper, each regulates transcription of Stk11: A0A0G2K7Q3, A0A8I5ZW83, A0A8I6AMA1, A6HRJ3, A6HTZ6, A6I0N3, A6JL60, A6JMJ5, Arid2, Cebpz, Ets1, Foxp2, Kdm5b, Klf1, Klf5, Mbd3, Mnt, Mynn, Neurod1, Nfkb1, Nr2f1, Pknox1, Rela, Smad3, Snai2, Sp2, Srebf1, Srebf2, Tead2, Thap1, Tp63, Zbtb7a, Zeb1, Zkscan1 [ReMap, DoRothEA confidence D]; A0A8I5ZMQ8, Egr1 [PAZAR, ReMap, DoRothEA confidence B]; A6KC47, E2f4, Fos, Foxa1, Foxp1, Spi1, Tfap2c [PAZAR, DoRothEA confidence D]; Foxk1 [JASPAR, ReMap, DoRothEA confidence C]; Gata1, Tal1 [ENCODE-proximal]; Maz, Tcf3 [ARACNe-GTEx, ReMap, DoRothEA confidence C]; Tfdp1 [HOCOMOCO, JASPAR, ReMap, DoRothEA confidence C]
Phosphorylation at Tyr36 by Src [REACH; PMID 28625738]; Lck [REACH, Sparser; PMID 28625738]
Phosphorylation at Tyr261 by Src [REACH; PMID 27416781]
Phosphorylation at Ser299 by A0A8I5ZXM5 [Sparser; PMID 31383005]
Phosphorylation at Ser325 by Rps6ka1 [Sparser; PMID 27849007, 28522753]; Ccnd1 [Sparser; PMID 28522753, 30662557]; Tfrc [REACH; PMID 21609436]; Mapk1 [Sparser; PMID 25679014]
Phosphorylation at Ser404 by Stk11 [BEL-Large-Corpus; PMID 19029933]
Phosphorylation at Ser431 by A0A8I6A306 [REACH; PMID 27494711]; Tpr [REACH; PMID 23539217]; Rhoa [REACH; PMID 23539217]; Sting1 [REACH; PMID 24119841]; Hgf [REACH, Sparser; PMID 19274086]; Ins1 [REACH, Sparser; PMID 19274086]; A0A8I6G4B8 [REACH, Sparser; PMID 19274086]; Egf [REACH, Sparser; PMID 19274086]; Kif7 [REACH; PMID 32945133]; Tfrc [REACH; PMID 21609436]; Gast [REACH, Sparser; PMID 25384047]; Fgf2 [Sparser; PMID 19274086]; Igf1 [Sparser; PMID 19274086]; A6JD04 [Sparser; PMID 19274086]; A0A0G2K8Y8 [Sparser; PMID 19274086]; Pdgfb [Sparser; PMID 19274086]; Tnf [Sparser; PMID 19274086]; Duox1 [Sparser; PMID 19274086]; A6HLV7 [REACH; PMID 18854318]; Strada [REACH; PMID 17482549]; Rps6 [REACH, Sparser; PMID 28701923]; Il6 [REACH, RLIMS-P, Sparser; PMID 18796617]; Prkca [KEA; PMID 17570479]